# Phytohormone action > jasmonic acid > biosynthesis

Organism: Chenopodium quinoa
Source: MapMan bin assignment (PLAZA 5.0)

Phytohormone action > jasmonic acid > biosynthesis > phospholipase A (DAD1) (1):
- AUR62013749

Phytohormone action > jasmonic acid > biosynthesis > 13-lipoxygenase (LOX) (13):
AUR62019246 AUR62019247 AUR62019248 AUR62019249 LOC110684391 LOC110688078 LOC110710574 LOC110712524 LOC110718526 LOC110736160 LOC110736161 LOC110736163 LOC110737176

Phytohormone action > jasmonic acid > biosynthesis > allene oxidase synthase (AOS) (8):
AUR62011393, AUR62016667, AUR62016668, AUR62016669, LOC110686405, LOC110690148, LOC110705016, LOC110705019

Phytohormone action > jasmonic acid > biosynthesis > allene oxidase cyclase (AOC) (6):
- LOC110691262 (allene oxide cyclase, chloroplastic-like)
- AUR62012155
- LOC110724846 (allene oxide cyclase, chloroplastic-like)
- AUR62012156
- LOC110728173 (allene oxide cyclase, chloroplastic-like)
- AUR62002918

Phytohormone action > jasmonic acid > biosynthesis > oxophytodienoate export protein (JASSY) (2):
- LOC110694172 (uncharacterized LOC110694172)
- LOC110708774 (uncharacterized LOC110708774)

Phytohormone action > jasmonic acid > biosynthesis > oxophytodienoate reductase (OPR3) (5):
LOC110715921, AUR62017980, LOC110682987, LOC110715756, LOC110682087

Phytohormone action > jasmonic acid > biosynthesis > OPC-8:CoA synthetase (ACS) (1):
- LOC110703662 (4-coumarate--CoA ligase-like 5)

Phytohormone action > jasmonic acid > biosynthesis > OPC-8:CoA oxidase (ACX1) (2):
LOC110732363, LOC110722825

Phytohormone action > jasmonic acid > biosynthesis > acyl-CoA thioesterase (ACH) (2):
LOC110714088, LOC110731525

Identifier: 11.7.1
Parent bin: Phytohormone action > jasmonic acid
Child terms with annotated genes: Phytohormone action > jasmonic acid > biosynthesis > phospholipase A (DAD1) (1); Phytohormone action > jasmonic acid > biosynthesis > 13-lipoxygenase (LOX) (13); Phytohormone action > jasmonic acid > biosynthesis > allene oxidase synthase (AOS) (8); Phytohormone action > jasmonic acid > biosynthesis > allene oxidase cyclase (AOC) (6); Phytohormone action > jasmonic acid > biosynthesis > oxophytodienoate export protein (JASSY) (2); Phytohormone action > jasmonic acid > biosynthesis > oxophytodienoate reductase (OPR3) (5); Phytohormone action > jasmonic acid > biosynthesis > OPC-8:CoA synthetase (ACS) (1); Phytohormone action > jasmonic acid > biosynthesis > OPC-8:CoA oxidase (ACX1) (2); Phytohormone action > jasmonic acid > biosynthesis > acyl-CoA thioesterase (ACH) (2)
